A KEGG organism pathway
Organism: Flavobacterium sp. GSB-24 (Prokaryotes > Bacteria > Bacteroidota > Flavobacterium)
Genes are placed on KEGG's reference pathway by orthology. The organism may not use every step.
Only part of this genome's gene assignments is listed here.

Genes
mvaK (FLGSB24_12410): mevalonate kinase [K00869; EC 2.7.1.36]
mvaB (FLGSB24_20740): hydroxymethylglutaryl-CoA lyase [K01640; EC 4.1.3.4]
fadD (FLGSB24_40900): long-chain-fatty-acid---CoA ligase [K01897; EC 6.2.1.3]
sodA (FLGSB24_10020): superoxide dismutase, Fe-Mn family [K04564; EC 1.15.1.1]
sodC (FLGSB24_41090): superoxide dismutase, Cu-Zn family [K04565; EC 1.15.1.1]

Name of this pathway: Peroxisome - Flavobacterium sp. GSB-24
KEGG pathway flf04146
Class: Cellular Processes > Transport and catabolism
